Organism: Bos taurus

Receptors in cell-cell communication lists:
1. TIE1 (Tyrosine-protein kinase receptor Tie-1): listed by ConnectomeDB2025; inferred from the human pair; PMID 31474362

Ligand: LECT2
Protein name: Leukocyte cell-derived chemotaxin-2